A KEGG organism pathway
Organism: Kibdelosporangium phytohabitans (Prokaryotes > Bacteria > Actinomycetota > Kibdelosporangium)
Derived from the reference map by orthology, which does not show that the pathway is active here.

Reactions:
- Daidzin => Daidzein. Daidzin + H2O <=> Daidzein + beta-D-Glucose (R13051, EC 3.2.1.21). Catalysed by beta-glucosidase: AOZ06_10165, AOZ06_19435; beta-glucosidase: AOZ06_00215, AOZ06_03925, AOZ06_06235, AOZ06_26495, AOZ06_42250.
- Genistin => Genistein. Genistin + H2O <=> Genistein + beta-D-Glucose (R13052, EC 3.2.1.21). Catalysed by beta-glucosidase: AOZ06_10165, AOZ06_19435; beta-glucosidase: AOZ06_00215, AOZ06_03925, AOZ06_06235, AOZ06_26495, AOZ06_42250.
- Rutin => Isoquercitrin. Rutin + H2O <=> Isoquercitrin + beta-L-Rhamnose (R13063, EC 3.2.1.40). Catalysed by alpha-L-rhamnosidase: AOZ06_33625.
- Isoquercitrin => Quercetin. Isoquercitrin + H2O <=> Quercetin + beta-D-Glucose (R13065, EC 3.2.1.21). Catalysed by beta-glucosidase: AOZ06_10165, AOZ06_19435; beta-glucosidase: AOZ06_00215, AOZ06_03925, AOZ06_06235, AOZ06_26495, AOZ06_42250.
- Naringin => Naringenin 7-O-beta-D-glucoside. Naringin + H2O <=> Naringenin 7-O-beta-D-glucoside + beta-L-Rhamnose (R13064, EC 3.2.1.40). Catalysed by alpha-L-rhamnosidase: AOZ06_33625.
- Naringenin 7-O-beta-D-glucoside => Naringenin. Naringenin 7-O-beta-D-glucoside + H2O <=> Naringenin + beta-D-Glucose (R13081, EC 3.2.1.21). Catalysed by beta-glucosidase: AOZ06_10165, AOZ06_19435; beta-glucosidase: AOZ06_00215, AOZ06_03925, AOZ06_06235, AOZ06_26495, AOZ06_42250.

This pathway is Degradation of flavonoids - Kibdelosporangium phytohabitans.
KEGG pathway kphy00946
Class: Metabolism > Biosynthesis of other secondary metabolites

Flavonoids are polyphenolic compounds with the C6-C3-C6 skeleton structure. Natural flavonoids, including their O-glycoside and C-glycoside forms, are synthesized as plant secondary metabolites and thus ubiquitously found in foods of plant origin. Because of the potential health benefits of dietary flavonoids, there has been much interest in characterizing the involvement of gut microbiome and identifying key metabolites and their interactions. For example, equol metabolized from soy products is known to have estrogenic activity.
